Pathway: Exopolysaccharide biosynthesis - Celeribacter ethanolicus
KEGG pathway ceh00543
Organism: Celeribacter ethanolicus (Prokaryotes > Bacteria > Alphaproteobacteria > Celeribacter)
Derived from the reference map by orthology, which does not show that the pathway is active here.
Class: Metabolism > Glycan biosynthesis and metabolism

## Genes
- cysE (CEW89_06335): serine acetyltransferase [K00640; EC 2.3.1.30]
